Organism: Cardamine hirsuta
Source: MapMan bin assignment (PLAZA 5.0)

Genes assigned to this bin (1):
- CARHR048620

MapMan bin: RNA biosynthesis > DNA-dependent RNA polymerase (Pol) complexes > Pol IV catalytic components > subunit 1
Identifier: 15.1.4.1
Parent bin: RNA biosynthesis > DNA-dependent RNA polymerase (Pol) complexes > Pol IV catalytic components
